NAD(+) biosynthesis in Crocuta crocuta

Class: Cofactor biosynthesis. Proteins placed by automatic annotation (unreviewed entries).

Sub-pathway: nicotinamide D-ribonucleotide from 5-phospho-alpha-D-ribose 1-diphosphate and nicotinamide
Step 1 of 1: nicotinamide phosphoribosyltransferase (EC 2.4.2.12). Genes: Nampt (FOF47_R13086, A0A6G1AAQ3)
  beta-nicotinamide D-ribonucleotide + diphosphate = 5-phospho-alpha-D-ribose 1-diphosphate + nicotinamide + H(+) [RHEA:16149]

Sub-pathway: nicotinate D-ribonucleotide from quinolinate
Step 1 of 1: nicotinate-nucleotide diphosphorylase (carboxylating) (EC 2.4.2.19). Genes: Qprt (FOF47_R14332, A0A6G1B2C3)
  nicotinate beta-D-ribonucleotide + CO2 + diphosphate = quinolinate + 5-phospho-alpha-D-ribose 1-diphosphate + 2 H(+) [RHEA:12733]

Sub-pathway: deamido-NAD(+) from nicotinate D-ribonucleotide
Step 1 of 1: nicotinate-nucleotide adenylyltransferase (EC 2.7.7.18); nicotinamide-nucleotide adenylyltransferase (EC 2.7.7.1). Genes: Nmnat1 (FOF47_R22986, A0A6G1AYQ4), Nmnat2 (FOF47_R18301, A0A6G1AZ83), Nmnat3 (FOF47_R22985, A0A6G1B715)
  nicotinate beta-D-ribonucleotide + ATP + H(+) = deamido-NAD(+) + diphosphate [RHEA:22860]
  beta-nicotinamide D-ribonucleotide + ATP + H(+) = diphosphate + NAD(+) [RHEA:21360]

Sub-pathway: NAD(+) from deamido-NAD(+) (L-Gln route)
Step 1 of 1: NAD(+) synthase (glutamine-hydrolyzing) (EC 6.3.5.1). Genes: Nadsyn1_0 (FOF47_R09101, A0A6G1BI92)
  deamido-NAD(+) + L-glutamine + ATP + H2O = L-glutamate + AMP + diphosphate + NAD(+) + H(+) [RHEA:24384]
